# Rab27b
Organism: Rattus norvegicus (translated from human by orthology)
Evidence: text mining, prediction, high-throughput screens or automatic expansion of pathway diagrams; not curated as such by hand
Identifier: Q99P74
Protein name: Ras-related protein Rab-27B

Text-mined or predicted regulation:
Foxa1 regulates transcription of Rab27b [ARACNe-GTEx, PAZAR, DoRothEA confidence D; PMID 21572391]
Transcription factors without a cited paper, each regulates transcription of Rab27b: A0A8I5ZMQ8, Fos, Gata2, Gata3, Spi1, Tfap2c, Tp53 [PAZAR, DoRothEA confidence D]; A6K0R2, Lyl1, Meis1 [ReMap, DoRothEA confidence D]; Runx1, Tal1 [PAZAR, ReMap, DoRothEA confidence B]